# Pentose phosphate pathway - Prevotella scopos
KEGG pathway pscj00030
Organism: Prevotella scopos (Prokaryotes > Bacteria > Bacteroidota > Prevotella)
The steps and any description are KEGG's general ones. This genome's genes are matched to them by orthology.
Only part of this genome's gene assignments is listed here.
Class: Metabolism > Carbohydrate metabolism

[Pentose phosphate pathway (Pentose phosphate cycle) (module M00004, partly present)]
Step 1: beta-D-Glucose 6-phosphate => D-Glucono-1,5-lactone 6-phosphate. Reaction R02736 or R10907.
Step 2: D-Glucono-1,5-lactone 6-phosphate => 6-Phospho-D-gluconate. D-Glucono-1,5-lactone 6-phosphate + H2O <=> 6-Phospho-D-gluconate (R02035, EC 3.1.1.31). Catalysed by 6-phosphogluconolactonase: J4856_05870.
Step 3: 6-Phospho-D-gluconate => D-Ribulose 5-phosphate. Reaction R01528 or R10221.
Step 4: D-Ribulose 5-phosphate <=> D-Xylulose 5-phosphate (R01529, EC 5.1.3.1). Catalysed by ribulose-phosphate 3-epimerase: J4856_09695.
Step 5: From the product of step 3: D-Ribulose 5-phosphate <=> D-Ribose 5-phosphate. D-Ribose 5-phosphate <=> D-Ribulose 5-phosphate (R01056, EC 5.3.1.6). Catalysed by ribose 5-phosphate isomerase B: rpiB (J4856_04020).
Step 6: D-Ribose 5-phosphate + D-Xylulose 5-phosphate <=> Sedoheptulose 7-phosphate + D-Glyceraldehyde 3-phosphate. Sedoheptulose 7-phosphate + D-Glyceraldehyde 3-phosphate <=> D-Ribose 5-phosphate + D-Xylulose 5-phosphate (R01641, EC 2.2.1.1). Catalysed by transketolase: J4856_04015.
Step 7: Sedoheptulose 7-phosphate + D-Glyceraldehyde 3-phosphate <=> D-Erythrose 4-phosphate + D-Fructose 6-phosphate. Reaction R08575.
Step 8: D-Erythrose 4-phosphate + D-Xylulose 5-phosphate <=> D-Fructose 6-phosphate + D-Glyceraldehyde 3-phosphate. D-Fructose 6-phosphate + D-Glyceraldehyde 3-phosphate <=> D-Erythrose 4-phosphate + D-Xylulose 5-phosphate (R01067, EC 2.2.1.1). Catalysed by transketolase: J4856_04015.
Step 9: D-Fructose 6-phosphate <=> alpha-D-Glucose 6-phosphate. alpha-D-Glucose 6-phosphate <=> D-Fructose 6-phosphate (R13199, EC 5.3.1.9). Catalysed by glucose-6-phosphate isomerase: J4856_10310.
Step 10: alpha-D-Glucose 6-phosphate <=> beta-D-Glucose 6-phosphate (R02739, EC 5.3.1.9). Catalysed by glucose-6-phosphate isomerase: J4856_10310.

[Formaldehyde assimilation, ribulose monophosphate pathway (module M00345, partly present)]
Step 1: D-Ribulose 5-phosphate + Formaldehyde <=> D-arabino-Hex-3-ulose 6-phosphate. Reaction R05338.
Step 2: D-arabino-Hex-3-ulose 6-phosphate <=> D-Fructose 6-phosphate. Reaction R05339.
Step 3: D-Fructose 6-phosphate => D-Fructose 1,6-bisphosphate. ATP + D-Fructose 6-phosphate <=> ADP + D-Fructose 1,6-bisphosphate (R00756, EC 2.7.1.11). Catalysed by 6-phosphofructokinase 1: pfkA (J4856_04805).
Step 4: D-Fructose 1,6-bisphosphate <=> D-Glyceraldehyde 3-phosphate. D-Fructose 1,6-bisphosphate <=> Glycerone phosphate + D-Glyceraldehyde 3-phosphate (R01068, EC 4.1.2.13). Catalysed by fructose-bisphosphate aldolase, class II: J4856_07175.

[Further reactions]
D-Ribose 5-phosphate <=> 5-Phospho-alpha-D-ribose 1-diphosphate. ATP + D-Ribose 5-phosphate <=> AMP + 5-Phospho-alpha-D-ribose 1-diphosphate (R01049, EC 2.7.6.1). Catalysed by ribose-phosphate pyrophosphokinase: J4856_02745.
D-Fructose 6-phosphate <=> D-Fructose 1,6-bisphosphate. Diphosphate + D-Fructose 6-phosphate <=> Orthophosphate + D-Fructose 1,6-bisphosphate (R00764, EC 2.7.1.90). Catalysed by diphosphate-dependent phosphofructokinase: J4856_01930.
D-Fructose 1,6-bisphosphate => D-Fructose 6-phosphate. D-Fructose 1,6-bisphosphate + H2O <=> D-Fructose 6-phosphate + Orthophosphate (R00762, EC 3.1.3.11). Catalysed by fructose-1,6-bisphosphatase III: J4856_03735.
alpha-D-Glucose 6-phosphate <=> beta-D-Fructose 6-phosphate (R02740, EC 5.3.1.9). Catalysed by glucose-6-phosphate isomerase: J4856_10310.
alpha-D-Ribose 1-phosphate <=> D-Ribose 5-phosphate (R01057, EC 5.4.2.2). Catalysed by phosphoglucomutase: J4856_01845.
2-Deoxy-D-ribose 5-phosphate <=> D-Glyceraldehyde 3-phosphate. 2-Deoxy-D-ribose 5-phosphate <=> D-Glyceraldehyde 3-phosphate + Acetaldehyde (R01066, EC 4.1.2.4). Catalysed by deoxyribose-phosphate aldolase: deoC (J4856_12925).

[Modules complete in this genome]
PRPP biosynthesis, ribose-5P => PRPP (M00005)
